A KEGG organism pathway
Organism: Segniliparus rotundus (Prokaryotes > Bacteria > Actinomycetota > Segniliparus)
Projected from a reference pathway through KEGG orthologs, so not all of it need apply to this organism.

## Reactions
  L-Glutamate => gamma-L-Glutamyl-L-cysteine. ATP + L-Glutamate + L-Cysteine <=> ADP + Orthophosphate + gamma-L-Glutamyl-L-cysteine (R00894, EC 6.3.2.2). Catalysed by glutamate---cysteine ligase / carboxylate-amine ligase: Srot_0825.
  5-Oxoproline => L-Glutamate. ATP + 5-Oxoproline + 2 H2O <=> ADP + Orthophosphate + L-Glutamate (R00251, EC 3.5.2.9). Catalysed by 5-oxoprolinase (ATP-hydrolysing) subunit A: Srot_0202.
  Glutathione => Glutathione disulfide. Hydrogen peroxide + 2 Glutathione <=> Glutathione disulfide + 2 H2O (R00274, EC 1.11.1.9). Catalysed by glutathione peroxidase: Srot_0192.
  Glutathione => Cys-Gly + L-Glutamate. Glutathione + H2O <=> Cys-Gly + L-Glutamate (R00494, EC 3.4.19.13). Catalysed by gamma-glutamyltranspeptidase / glutathione hydrolase: Srot_0608.
  Cys-Gly => Glycine + L-Cysteine. Cys-Gly + H2O <=> L-Cysteine + Glycine (R00899, EC 3.4.11.1, 3.4.11.2). Catalysed by leucyl aminopeptidase: Srot_2096; aminopeptidase N: Srot_1902.
  Glutathione + L-Amino acid => (5-L-Glutamyl)-L-amino acid + Cys-Gly. Glutathione + L-Amino acid <=> Cys-Gly + (5-L-Glutamyl)-L-amino acid (R01262, EC 2.3.2.2). Catalysed by gamma-glutamyltranspeptidase / glutathione hydrolase: Srot_0608.
  R-S-Glutathione => R-S-Cysteinylglycine + L-Glutamate. R-S-Glutathione + H2O <=> R-S-Cysteinylglycine + L-Glutamate (R03916, EC 2.3.2.2). Catalysed by gamma-glutamyltranspeptidase / glutathione hydrolase: Srot_0608.
  R-S-Cysteinylglycine => S-Substituted L-cysteine + Glycine. R-S-Cysteinylglycine + H2O <=> S-Substituted L-cysteine + Glycine (R04951, EC 3.4.11.1, 3.4.11.2). Catalysed by leucyl aminopeptidase: Srot_2096; aminopeptidase N: Srot_1902.
  NADP+ => NADPH. Isocitrate + NADP+ <=> 2-Oxoglutarate + CO2 + NADPH + H+ (R00267, EC 1.1.1.42). Catalysed by isocitrate dehydrogenase: Srot_1311, Srot_1886.
  NADP+ => NADPH. 6-Phospho-D-gluconate + NADP+ <=> D-Ribulose 5-phosphate + CO2 + NADPH + H+ (R01528, EC 1.1.1.44). Catalysed by 6-phosphogluconate dehydrogenase: Srot_1784.
  NADP+ => NADPH. beta-D-Glucose 6-phosphate + NADP+ <=> D-Glucono-1,5-lactone 6-phosphate + NADPH + H+ (R02736, EC 1.1.1.363, 1.1.1.49). Catalysed by glucose-6-phosphate 1-dehydrogenase: Srot_0465.
  L-Ornithine => Putrescine. L-Ornithine <=> Putrescine + CO2 (R00670, EC 4.1.1.17). Catalysed by ornithine decarboxylase: Srot_2174.
  Putrescine => Spermidine. S-Adenosylmethioninamine + Putrescine <=> 5'-Methylthioadenosine + Spermidine (R01920, EC 2.5.1.16). Catalysed by spermidine synthase: Srot_2176.
  Cadaverine => Aminopropylcadaverine. S-Adenosylmethioninamine + Cadaverine <=> 5'-Methylthioadenosine + Aminopropylcadaverine (R08359, EC 2.5.1.16). Catalysed by spermidine synthase: Srot_2176.

The pathway described above: Glutathione metabolism - Segniliparus rotundus
KEGG pathway srt00480
Class: Metabolism > Metabolism of other amino acids
